# Protein biosynthesis > organelle machinery > plastidial ribosome > small ribosomal subunit proteome > component psPSRP2

Organism: Tripterygium wilfordii
Source: MapMan bin assignment (PLAZA 5.0)

Genes assigned to this bin (1):
- TWI73G0088

Identifier: 17.7.2.2.22
Parent bin: Protein biosynthesis > organelle machinery > plastidial ribosome > small ribosomal subunit proteome
